Organism: Winkia neuii UMB0125, genome GCF_002860645.2 (Actinomycetota); 8 of 12 orthologous groups of one pathway present.

- MetL1, Aspartate kinase (COG0527; EC 2.7.2.4): CYJ20_RS01295 (WP_004806699.1, 438 aa)
- Asd, Aspartate-semialdehyde dehydrogenase (COG0136; EC 1.2.1.11): CYJ20_RS01300 (WP_004806697.1, 346 aa)
- DapA, 4-hydroxy-tetrahydrodipicolinate synthase (COG0329; EC 4.3.3.7): CYJ20_RS06230 (WP_004804789.1, 295 aa), CYJ20_RS09720 (WP_004808109.1, 306 aa)
- DapB, 4-hydroxy-tetrahydrodipicolinate reductase (COG0289; EC 1.17.1.8): CYJ20_RS06240 (WP_004804786.1, 243 aa)
- AbgB, N-acetyldiaminopimelate deacetylase (COG1473; EC 3.5.1.47): CYJ20_RS01930 (WP_004806404.1, 403 aa), CYJ20_RS09675 (WP_004808128.1, 400 aa)
- LysA, Diaminopimelate decarboxylase (COG0019; EC 4.1.1.20): CYJ20_RS03735 (WP_004806089.1, 461 aa)
- ARO8, 2-aminoadipate aminotransferase (COG1167; EC 2.6.1.39): CYJ20_RS02375 (WP_004805676.1, 466 aa), CYJ20_RS10355 (WP_004807848.1, 425 aa)
- LysX, LysW-2-aminoadipate ligase (COG0189; EC 6.3.2.43): CYJ20_RS06740 (WP_004804586.1, 304 aa)
Not found in this genome: DapD (COG2171), DapF (COG0253), Lys2b (COG3320), Saccharopine reductase (COG1748)

Pathway or system: Lysine biosynthesis.
